RNA biosynthesis > transcriptional regulation > B3  transcription factor superfamily > transcription factor (ARF)
Selaginella moellendorffii, MapMan bin assignment (PLAZA 5.0)

Identifier: 15.5.5.1
Parent bin: RNA biosynthesis > transcriptional regulation > B3  transcription factor superfamily

Genes assigned to this bin (7):
SMO172G0111 SMO232G0077 SMO270G0069 SMO270G0097 SMO356G0120 SMO364G0655 SMO367G0570
